A KEGG organism pathway
Organism: Cohnella candida (Prokaryotes > Bacteria > Bacilli > Cohnella)
Projected from a reference pathway through KEGG orthologs, so not all of it need apply to this organism.

[Reaction sequence 1 (genes listed for only part of it)]
Step 1: GTP => 2,5-Diamino-6-(5-phospho-D-ribosylamino)pyrimidin-4(3H)-one. GTP + 4 H2O <=> Formate + 2,5-Diamino-6-(5-phospho-D-ribosylamino)pyrimidin-4(3H)-one + 2 Orthophosphate (R00425, EC 3.5.4.25). Catalysed by 3,4-dihydroxy 2-butanone 4-phosphate synthase / GTP cyclohydrolase II: EAV92_09460.
Step 2: 2,5-Diamino-6-(5-phospho-D-ribosylamino)pyrimidin-4(3H)-one => 5-Amino-6-(5'-phosphoribosylamino)uracil. 2,5-Diamino-6-(5-phospho-D-ribosylamino)pyrimidin-4(3H)-one + H2O <=> 5-Amino-6-(5'-phosphoribosylamino)uracil + Ammonia (R03459, EC 3.5.4.26). Catalysed by diaminohydroxyphosphoribosylaminopyrimidine deaminase / 5-amino-6-(5-phosphoribosylamino)uracil reductase: ribD (EAV92_09470).
Step 3: 5-Amino-6-(5'-phosphoribosylamino)uracil => 5-Amino-6-(5'-phospho-D-ribitylamino)uracil. 5-Amino-6-(5'-phospho-D-ribitylamino)uracil + NADP+ <=> 5-Amino-6-(5'-phosphoribosylamino)uracil + NADPH + H+ (R03458, EC 1.1.1.193). Catalysed by diaminohydroxyphosphoribosylaminopyrimidine deaminase / 5-amino-6-(5-phosphoribosylamino)uracil reductase: ribD.
Step 4: 5-Amino-6-(5'-phospho-D-ribitylamino)uracil => 5-Amino-6-(1-D-ribitylamino)uracil. Reaction R07280. No gene is listed for this step.
Step 5: New starting compound: D-Ribulose 5-phosphate => L-3,4-Dihydroxybutan-2-one 4-phosphate. D-Ribulose 5-phosphate <=> L-3,4-Dihydroxybutan-2-one 4-phosphate + Formate (R07281, EC 4.1.99.12). Catalysed by 3,4-dihydroxy 2-butanone 4-phosphate synthase / GTP cyclohydrolase II: EAV92_09460.
Step 6: 5-Amino-6-(1-D-ribitylamino)uracil + L-3,4-Dihydroxybutan-2-one 4-phosphate => 6,7-Dimethyl-8-(D-ribityl)lumazine. 5-Amino-6-(1-D-ribitylamino)uracil + L-3,4-Dihydroxybutan-2-one 4-phosphate <=> 6,7-Dimethyl-8-(D-ribityl)lumazine + 2 H2O + Orthophosphate (R04457, EC 2.5.1.78). Catalysed by 6,7-dimethyl-8-ribityllumazine synthase: EAV92_09455.
Step 7: 6,7-Dimethyl-8-(D-ribityl)lumazine => Riboflavin. 2 6,7-Dimethyl-8-(D-ribityl)lumazine <=> Riboflavin + 5-Amino-6-(1-D-ribitylamino)uracil (R00066, EC 2.5.1.9). Catalysed by riboflavin synthase: ribE (EAV92_09465).
Step 8: Riboflavin => FMN. ATP + Riboflavin <=> ADP + FMN (R00549, EC 2.7.1.26). Catalysed by riboflavin kinase / FMN adenylyltransferase: EAV92_05255.
Step 9: FMN => FAD. ATP + FMN <=> Diphosphate + FAD (R00161, EC 2.7.7.2). Catalysed by riboflavin kinase / FMN adenylyltransferase: EAV92_05255.

[Further reactions]
  Dimethylallyl phosphate + Reduced FMN => Prenylated FMNH2. Dimethylallyl phosphate + Reduced FMN <=> Prenylated FMNH2 + Orthophosphate (R11225, EC 2.5.1.129). Catalysed by flavin prenyltransferase: EAV92_09170.
  FMN => Reduced FMN. Reduced FMN + NADP+ <=> FMN + NADPH + H+ (R05706, EC 1.5.1.38). Catalysed by FMN reductase: ssuE (EAV92_13230).
  Dimethylallyl diphosphate => Dimethylallyl phosphate. Dimethylallyl diphosphate + H2O <=> Dimethylallyl phosphate + Orthophosphate (R12896, EC 3.6.1.-). Catalysed by ADP-ribose diphosphatase: EAV92_09585.

This pathway is Riboflavin metabolism - Cohnella candida.
KEGG pathway coh00740
Class: Metabolism > Metabolism of cofactors and vitamins

[Modules complete in this genome]
  Riboflavin biosynthesis, plants and bacteria, GTP => riboflavin/FMN/FAD (M00125)
